Organism: Candidatus Pseudoramibacter fermentans. Proteins placed by automatic annotation (unreviewed entries).

Sub-pathway: 2-hydroxy-3-oxobutyl phosphate from D-ribulose 5-phosphate
Step 1 of 1: 3,4-dihydroxy-2-butanone-4-phosphate synthase (EC 4.1.99.12); GTP cyclohydrolase II (EC 3.5.4.25). Genes: ribBA (FRC53_03910, A0A6L5GRU9)
  D-ribulose 5-phosphate = (2S)-2-hydroxy-3-oxobutyl phosphate + formate + H(+) [RHEA:18457]
  GTP + 4 H2O = 2,5-diamino-6-hydroxy-4-(5-phosphoribosylamino)-pyrimidine + formate + 2 phosphate + 3 H(+) [RHEA:23704]

Sub-pathway: 5-amino-6-(D-ribitylamino)uracil from GTP
Step 2 of 4: diaminohydroxyphosphoribosylaminopyrimidine deaminase (EC 3.5.4.26); 5-amino-6-(5-phosphoribosylamino)uracil reductase (EC 1.1.1.193). Genes: ribD (FRC53_03900, A0A6L5GR10)
  2,5-diamino-6-hydroxy-4-(5-phosphoribosylamino)-pyrimidine + H2O + H(+) = 5-amino-6-(5-phospho-D-ribosylamino)uracil + NH4(+) [RHEA:21868]
  5-amino-6-(5-phospho-D-ribitylamino)uracil + NADP(+) = 5-amino-6-(5-phospho-D-ribosylamino)uracil + NADPH + H(+) [RHEA:17845]

Sub-pathway: riboflavin from 2-hydroxy-3-oxobutyl phosphate and 5-amino-6-(D-ribitylamino)uracil
Step 1 of 2: 6,7-dimethyl-8-ribityllumazine synthase (EC 2.5.1.78). Genes: ribH (FRC53_03915, A0A6L5GQP1)
  (2S)-2-hydroxy-3-oxobutyl phosphate + 5-amino-6-(D-ribitylamino)uracil = 6,7-dimethyl-8-(1-D-ribityl)lumazine + phosphate + 2 H2O + H(+) [RHEA:26152]

Pathway: riboflavin biosynthesis (cofactor biosynthesis) in Candidatus Pseudoramibacter fermentans.
